5-phospho-alpha-D-ribose 1-diphosphate biosynthesis in Planococcus glaciei

Class: Metabolic intermediate biosynthesis. Proteins placed by automatic annotation (unreviewed entries).

Sub-pathway: 5-phospho-alpha-D-ribose 1-diphosphate from D-ribose 5-phosphate (route I)
Step 1 of 1: ribose-phosphate diphosphokinase (EC 2.7.6.1). Genes: prs (HF394_07185, A0A1G8L8Q2), prs (HF394_05200, A0A7H8Q7U5)
  D-ribose 5-phosphate + ATP = 5-phospho-alpha-D-ribose 1-diphosphate + AMP + H(+) [RHEA:15609]

Not placed at a step:
Member: phosphopentomutase (EC 5.4.2.7). Genes: deoB (HF394_18720, A0A7H8QEY3)
  alpha-D-ribose 1-phosphate = D-ribose 5-phosphate [RHEA:18793]
  2-deoxy-alpha-D-ribose 1-phosphate = 2-deoxy-D-ribose 5-phosphate [RHEA:27658]
